# Monobactam biosynthesis - Metabacillus elymi
KEGG pathway meku00261
Organism: Metabacillus elymi (Prokaryotes > Bacteria > Bacilli > Metabacillus)
Genes are placed on KEGG's reference pathway by orthology. The organism may not use every step.
Class: Metabolism > Biosynthesis of other secondary metabolites

Monobactams are beta-lactam antibiotics containing a monocyclic beta-lactam nucleus, which is structurally different from penicillin and cephalosporin core structures with another fused ring. This diagram shows biosynthesis of nocardicin A, a naturally occurring monobactam, via the pentapeptide formed by condensation of L-4-hydroxyphenylglycine (L-pHPG), L-arginine and L-serine. Other naturally occurring monobactams are also shown but the biosynthetic pathway is not yet fully characterized. Sulfazecin and other 3-aminomonobactamic acid derivatives are derived from serine or threonine, and tabtoxinine-beta-lactam is a phytotoxin. Aztreonam, a synthetic monobactam originally isolated as SQ 26,180 from Chromobacterium violaceum, is the first clinically used monobactam.

## Reactions
L-Aspartate => 4-Phospho-L-aspartate. ATP + L-Aspartate <=> ADP + 4-Phospho-L-aspartate (R00480, EC 2.7.2.4). Catalysed by aspartate kinase: HUW50_01950, HUW50_11535, dapG (HUW50_20060).
Sulfate => Adenylyl sulfate. ATP + Sulfate <=> Diphosphate + Adenylyl sulfate (R00529, EC 2.7.7.4). Catalysed by sulfate adenylyltransferase: sat (HUW50_19475).
Pyruvate + L-Aspartate 4-semialdehyde => (2S,4S)-4-Hydroxy-2,3,4,5-tetrahydrodipicolinate. L-Aspartate 4-semialdehyde + Pyruvate <=> (2S,4S)-4-Hydroxy-2,3,4,5-tetrahydrodipicolinate + H2O (R10147, EC 4.3.3.7). Catalysed by 4-hydroxy-tetrahydrodipicolinate synthase: dapA (HUW50_20065), HUW50_22800, dapA (HUW50_24875).
(2S,4S)-4-Hydroxy-2,3,4,5-tetrahydrodipicolinate => 2,3,4,5-Tetrahydrodipicolinate. 2,3,4,5-Tetrahydrodipicolinate + NAD+ + H2O <=> (2S,4S)-4-Hydroxy-2,3,4,5-tetrahydrodipicolinate + NADH + H+ (R04198, EC 1.17.1.8). Catalysed by 4-hydroxy-tetrahydrodipicolinate reductase: HUW50_26180.
(2S,4S)-4-Hydroxy-2,3,4,5-tetrahydrodipicolinate => 2,3,4,5-Tetrahydrodipicolinate. 2,3,4,5-Tetrahydrodipicolinate + NADP+ + H2O <=> (2S,4S)-4-Hydroxy-2,3,4,5-tetrahydrodipicolinate + NADPH + H+ (R04199, EC 1.17.1.8). Catalysed by 4-hydroxy-tetrahydrodipicolinate reductase: HUW50_26180.

## Other genes on the map
asd (HUW50_20055): aspartate-semialdehyde dehydrogenase [K00133; EC 1.2.1.11]
